Pathway: Lysine degradation - Haliotis asinina (tropical abalone)
KEGG pathway hasi00310
Organism: Haliotis asinina (tropical abalone) (Eukaryotes > Animals > other Protostomes > Mollusks)
The steps and any description are KEGG's general ones. This genome's genes are matched to them by orthology.
Only part of this genome's gene assignments is listed here.
Class: Metabolism > Amino acid metabolism

Lysine degradation, lysine => saccharopine => acetoacetyl-CoA (module M00032, complete in this genome)
(1) L-Lysine => N6-(L-1,3-Dicarboxypropyl)-L-lysine. N6-(L-1,3-Dicarboxypropyl)-L-lysine + NADP+ + H2O <=> L-Lysine + 2-Oxoglutarate + NADPH + H+ (R00716, EC 1.5.1.8). Catalysed by alpha-aminoadipic semialdehyde synthase: 137295597.
(2) N6-(L-1,3-Dicarboxypropyl)-L-lysine <=> L-2-Aminoadipate 6-semialdehyde. N6-(L-1,3-Dicarboxypropyl)-L-lysine + NAD+ + H2O <=> L-Glutamate + L-2-Aminoadipate 6-semialdehyde + NADH + H+ (R02313, EC 1.5.1.9). Catalysed by alpha-aminoadipic semialdehyde synthase: 137295597.
(3) L-2-Aminoadipate 6-semialdehyde => L-2-Aminoadipate. L-2-Aminoadipate 6-semialdehyde + NAD+ + H2O <=> L-2-Aminoadipate + NADH + H+ (R03102, EC 1.2.1.31). Catalysed by aldehyde dehydrogenase family 7 member A1: 137278564. Alternatively: L-2-Aminoadipate 6-semialdehyde + NADP+ + H2O <=> L-2-Aminoadipate + NADPH + H+ (R03103, EC 1.2.1.31). Catalysed by aldehyde dehydrogenase family 7 member A1: 137278564.
(4) L-2-Aminoadipate <=> 2-Oxoadipate. Reaction R01939.
(5) 2-Oxoadipate + Enzyme N6-(lipoyl)lysine => [Dihydrolipoyllysine-residue succinyltransferase] S-glutaryldihydrolipoyllysine. 2-Oxoadipate + Enzyme N6-(lipoyl)lysine <=> [Dihydrolipoyllysine-residue succinyltransferase] S-glutaryldihydrolipoyllysine + CO2 (R01940, EC 1.2.4.-). Catalysed by 2-oxoadipate dehydrogenase E1 component: 137294622. Alternatively: 2-Oxoadipate + Thiamin diphosphate <=> 4-Carboxy-1-hydroxybutyryl-ThPP + CO2 (R13166, EC 1.2.4.-). Catalysed by 2-oxoadipate dehydrogenase E1 component: 137294622. Then: 4-Carboxy-1-hydroxybutyryl-ThPP + Enzyme N6-(lipoyl)lysine <=> [Dihydrolipoyllysine-residue succinyltransferase] S-glutaryldihydrolipoyllysine + Thiamin diphosphate (R13167, EC 1.2.4.-). Catalysed by 2-oxoadipate dehydrogenase E1 component: 137294622.
(6) [Dihydrolipoyllysine-residue succinyltransferase] S-glutaryldihydrolipoyllysine => Glutaryl-CoA. Glutaryl-CoA + Enzyme N6-(dihydrolipoyl)lysine <=> CoA + [Dihydrolipoyllysine-residue succinyltransferase] S-glutaryldihydrolipoyllysine (R02571, EC 2.3.1.61). Catalysed by 2-oxoglutarate dehydrogenase E2 component (dihydrolipoamide succinyltransferase): 137293609.
- Alternative to steps 5-6: 2-Oxoadipate => Glutaryl-CoA. 2-Oxoadipate + CoA + NAD+ <=> Glutaryl-CoA + CO2 + NADH + H+ (R01933, EC 1.2.1.-). Catalysed by dihydrolipoyl dehydrogenase: 137295533; 2-oxoglutarate dehydrogenase E2 component (dihydrolipoamide succinyltransferase): 137293609; 2-oxoadipate dehydrogenase E1 component: 137294622.
(7) New starting compound: Enzyme N6-(dihydrolipoyl)lysine => Enzyme N6-(lipoyl)lysine. Enzyme N6-(dihydrolipoyl)lysine + NAD+ <=> Enzyme N6-(lipoyl)lysine + NADH + H+ (R07618, EC 1.8.1.4). Catalysed by dihydrolipoyl dehydrogenase: 137295533.
(8) From the product of step 6: Glutaryl-CoA => Crotonoyl-CoA. Glutaryl-CoA + Electron-transferring flavoprotein <=> Crotonoyl-CoA + Reduced electron-transferring flavoprotein + CO2 (R02488, EC 1.3.8.6). Catalysed by glutaryl-CoA dehydrogenase: 137290925.
(9) Crotonoyl-CoA => (S)-3-Hydroxybutanoyl-CoA. (S)-3-Hydroxybutanoyl-CoA <=> Crotonoyl-CoA + H2O (R03026, EC 4.2.1.17). Catalysed by enoyl-CoA hydratase: 137283449; enoyl-CoA hydratase / 3-hydroxyacyl-CoA dehydrogenase / 3,2-trans-enoyl-CoA isomerase: 137256337; enoyl-CoA hydratase / long-chain 3-hydroxyacyl-CoA dehydrogenase: 137291767.
(10) (S)-3-Hydroxybutanoyl-CoA <=> Acetoacetyl-CoA. (S)-3-Hydroxybutanoyl-CoA + NAD+ <=> Acetoacetyl-CoA + NADH + H+ (R01975, EC 1.1.1.35). Catalysed by 3-hydroxyacyl-CoA dehydrogenase: 137283594; enoyl-CoA hydratase / 3-hydroxyacyl-CoA dehydrogenase / 3,2-trans-enoyl-CoA isomerase: 137256337.

Further reactions
- Acetoacetyl-CoA => Acetyl-CoA. 2 Acetyl-CoA <=> CoA + Acetoacetyl-CoA (R00238, EC 2.3.1.9). Catalysed by acetyl-CoA C-acetyltransferase: 137286152, 137286965.
- L-Pipecolate => (S)-2,3,4,5-Tetrahydropyridine-2-carboxylate. L-Pipecolate + Oxygen <=> (S)-2,3,4,5-Tetrahydropyridine-2-carboxylate + Hydrogen peroxide (R02204, EC 1.5.3.7). Catalysed by sarcosine oxidase / L-pipecolate oxidase: 137295963.
- Protein lysine => Procollagen 5-hydroxy-L-lysine. Protein lysine + 2-Oxoglutarate + Oxygen <=> Procollagen 5-hydroxy-L-lysine + Succinate + CO2 (R03376, EC 1.14.11.4). Catalysed by procollagen-lysine,2-oxoglutarate 5-dioxygenase, invertebrate: 137267972.
- Procollagen 5-hydroxy-L-lysine => 5-(D-Galactosyloxy)-L-lysine-procollagen. UDP-alpha-D-galactose + Procollagen 5-hydroxy-L-lysine <=> UDP + 5-(D-Galactosyloxy)-L-lysine-procollagen (R03380, EC 2.4.1.50). Catalysed by collagen beta-1,O-galactosyltransferase: 137273661.
- Protein lysine => Protein N6-methyl-L-lysine. Protein lysine + S-Adenosyl-L-methionine <=> Protein N6-methyl-L-lysine + S-Adenosyl-L-homocysteine (R03875, EC 2.1.1.354, 2.1.1.355, 2.1.1.356, 2.1.1.357, 2.1.1.360, 2.1.1.361, 2.1.1.367, 2.1.1.60). Catalysed by [histone H3]-lysine9 N-methyltransferase (ecotropic virus integration site 1 protein): 137267589; [histone H3]-lysine4 N-trimethyltransferase ASH1L: 137277783; [histone H3]-lysine9 N-trimethyltransferase SUV39H: 137296790; [histone H3]-lysine9 N-trimethyltransferase EHMT: 137273394; [histone H3]-lysine36 N-dimethyltransferase NSD2: 137266390; [histone H3]-lysine4/36 N-trimethyltransferase SMYD: 137273738; [histone H3]-lysine79 N-trimethyltransferase: 137290211; [histone H4]-lysine20 N-methyltransferase SETD8: 137294371; [histone H3]-lysine27 N-trimethyltransferase EZH2: 137299204; [histone H3]-lysine36 N-dimethyltransferase SETMAR: 137296247; calmodulin-lysine N-methyltransferase: 137293946.
- Protein N6-methyl-L-lysine => Protein N6,N6-dimethyl-L-lysine. S-Adenosyl-L-methionine + Protein N6-methyl-L-lysine <=> S-Adenosyl-L-homocysteine + Protein N6,N6-dimethyl-L-lysine (R04866, EC 2.1.1.354, 2.1.1.355, 2.1.1.356, 2.1.1.357, 2.1.1.360, 2.1.1.362, 2.1.1.60). Catalysed by [histone H3]-lysine4 N-trimethyltransferase ASH1L: 137277783; [histone H3]-lysine9 N-trimethyltransferase SUV39H: 137296790; [histone H3]-lysine9 N-trimethyltransferase EHMT: 137273394; [histone H3]-lysine36 N-dimethyltransferase NSD2: 137266390; [histone H3]-lysine4/36 N-trimethyltransferase SMYD: 137273738; [histone H3]-lysine79 N-trimethyltransferase: 137290211; [histone H4]-N-methyl-L-lysine20 N-methyltransferase: 137261407; [histone H3]-lysine27 N-trimethyltransferase EZH2: 137299204; [histone H3]-lysine36 N-dimethyltransferase SETMAR: 137296247; calmodulin-lysine N-methyltransferase: 137293946.
- Protein N6,N6-dimethyl-L-lysine => Protein N6,N6,N6-trimethyl-L-lysine. S-Adenosyl-L-methionine + Protein N6,N6-dimethyl-L-lysine <=> S-Adenosyl-L-homocysteine + Protein N6,N6,N6-trimethyl-L-lysine (R04867, EC 2.1.1.354, 2.1.1.355, 2.1.1.356, 2.1.1.360, 2.1.1.366, 2.1.1.60). Catalysed by [histone H3]-lysine4 N-trimethyltransferase ASH1L: 137277783; [histone H3]-lysine9 N-trimethyltransferase SUV39H: 137296790; [histone H3]-lysine9 N-trimethyltransferase EHMT: 137273394; [histone H3]-N6,N6-dimethyl-lysine9 N-methyltransferase: 137261393; [histone H3]-lysine36 N-dimethyltransferase NSD2: 137266390; [histone H3]-lysine4/36 N-trimethyltransferase SMYD: 137273738; [histone H3]-lysine79 N-trimethyltransferase: 137290211; [histone H3]-lysine27 N-trimethyltransferase EZH2: 137299204; calmodulin-lysine N-methyltransferase: 137293946.
- N6,N6,N6-Trimethyl-L-lysine => (3S)-3-Hydroxy-N6,N6,N6-trimethyl-L-lysine. N6,N6,N6-Trimethyl-L-lysine + 2-Oxoglutarate + Oxygen <=> (3S)-3-Hydroxy-N6,N6,N6-trimethyl-L-lysine + Succinate + CO2 (R03451, EC 1.14.11.8). Catalysed by trimethyllysine dioxygenase: 137281643.
- 4-Trimethylammoniobutanal => 4-Trimethylammoniobutanoate. 4-Trimethylammoniobutanal + NAD+ + H2O <=> 4-Trimethylammoniobutanoate + NADH + H+ (R03283, EC 1.2.1.3, 1.2.1.47). Catalysed by aldehyde dehydrogenase (NAD+): 137278664; aldehyde dehydrogenase family 9 member A1: 137256118; aldehyde dehydrogenase family 7 member A1: 137278564.

Modules complete in this genome
- Lysine degradation, lysine => saccharopine => acetoacetyl-CoA (M00032)
